A KEGG organism pathway
Organism: Mannheimia varigena USDA-ARS-USMARC-1312 (Prokaryotes > Bacteria > other Gammaproteobacteria > Mannheimia)
Projected from a reference pathway through KEGG orthologs, so not all of it need apply to this organism.

Reactions:
- Succinate semialdehyde => Succinate. Succinate semialdehyde + NAD+ + H2O <=> Succinate + NADH + H+ (R00713, EC 1.2.1.16). Catalysed by succinate-semialdehyde dehydrogenase / glutarate-semialdehyde dehydrogenase: X874_1640.
- Succinate semialdehyde => Succinate. Succinate semialdehyde + NADP+ + H2O <=> Succinate + NADPH + H+ (R00714, EC 1.2.1.16, 1.2.1.79). Catalysed by succinate-semialdehyde dehydrogenase / glutarate-semialdehyde dehydrogenase: X874_1640.
- L-Glutamate <=> Ammonia + 2-Oxoglutarate. L-Glutamate + NADP+ + H2O <=> 2-Oxoglutarate + Ammonia + NADPH + H+ (R00248, EC 1.4.1.4). Catalysed by glutamate dehydrogenase (NADP+): X874_10330.
- L-Glutamate => L-Glutamine. ATP + L-Glutamate + Ammonia <=> ADP + Orthophosphate + L-Glutamine (R00253, EC 6.3.1.2). Catalysed by glutamine synthetase: X874_18170.
- L-Glutamine => D-Glucosamine 6-phosphate. L-Glutamine + D-Fructose 6-phosphate <=> L-Glutamate + D-Glucosamine 6-phosphate (R00768, EC 2.6.1.16). Catalysed by glutamine---fructose-6-phosphate transaminase (isomerizing): X874_1000.
- L-Glutamine => 5-Phosphoribosylamine. 5-Phosphoribosylamine + Diphosphate + L-Glutamate <=> L-Glutamine + 5-Phospho-alpha-D-ribose 1-diphosphate + H2O (R01072, EC 2.4.2.14). Catalysed by amidophosphoribosyltransferase: X874_12110.
- L-Alanine <=> Pyruvate. L-Alanine + 2-Oxoglutarate <=> Pyruvate + L-Glutamate (R00258, EC 2.6.1.2). Catalysed by alanine-synthesizing transaminase: X874_14570.
- L-Aspartate <=> Oxaloacetate. L-Aspartate + 2-Oxoglutarate <=> Oxaloacetate + L-Glutamate (R00355, EC 2.6.1.1). Catalysed by aspartate aminotransferase: X874_10030.
- L-Aspartate => L-Asparagine. ATP + L-Aspartate + Ammonia <=> AMP + Diphosphate + L-Asparagine (R00483, EC 6.3.1.1). Catalysed by aspartate--ammonia ligase: X874_120.
- L-Asparagine => L-Aspartate. L-Asparagine + H2O <=> L-Aspartate + Ammonia (R00485, EC 3.5.1.1). Catalysed by L-asparaginase: X874_19420, X874_9440.
- L-Aspartate => Fumarate. L-Aspartate <=> Fumarate + Ammonia (R00490, EC 4.3.1.1). Catalysed by aspartate ammonia-lyase: X874_15090.
- L-Aspartate <=> D-Aspartate (R00491, EC 5.1.1.13). Catalysed by aspartate racemase: X874_8090.
- L-Aspartate => N6-(1,2-Dicarboxyethyl)-AMP. GTP + IMP + L-Aspartate <=> GDP + Orthophosphate + N6-(1,2-Dicarboxyethyl)-AMP (R01135, EC 6.3.4.4). Catalysed by adenylosuccinate synthase: X874_7050.
- N6-(1,2-Dicarboxyethyl)-AMP => Fumarate. N6-(1,2-Dicarboxyethyl)-AMP <=> Fumarate + AMP (R01083, EC 4.3.2.2). Catalysed by adenylosuccinate lyase: X874_11510.
- L-Aspartate => N-(L-Arginino)succinate. ATP + L-Citrulline + L-Aspartate <=> AMP + Diphosphate + N-(L-Arginino)succinate (R01954, EC 6.3.4.5). Catalysed by argininosuccinate synthase: X874_12140.
- N-(L-Arginino)succinate => Fumarate. N-(L-Arginino)succinate <=> Fumarate + L-Arginine (R01086, EC 4.3.2.1). Catalysed by argininosuccinate lyase: X874_15760.

Compounds on the reference map, across all species:
Ammonia; Pyruvate; L-Glutamate; 2-Oxoglutarate; Oxaloacetate; L-Alanine; Succinate; L-Aspartate; L-Glutamine; Fumarate; L-Asparagine; Citrate; Carbamoyl phosphate; Succinate semialdehyde; 4-Aminobutanoate; D-Glucosamine 6-phosphate; D-Aspartate; N-Carbamoyl-L-aspartate; 2-Oxoglutaramate; N-Acetyl-L-aspartate; 2-Oxosuccinamate; 5-Phosphoribosylamine; N-(L-Arginino)succinate; N6-(1,2-Dicarboxyethyl)-AMP; (S)-1-Pyrroline-5-carboxylate; N-Acetylaspartylglutamate; beta-Citryl-L-glutamate; N-Acetylaspartylglutamylglutamate

This pathway is Alanine, aspartate and glutamate metabolism - Mannheimia varigena USDA-ARS-USMARC-1312.
KEGG pathway mvg00250
Class: Metabolism > Amino acid metabolism

Related pathways:
- Glycolysis / Gluconeogenesis; Citrate cycle (TCA cycle); Arginine biosynthesis; Purine metabolism; Pyrimidine metabolism; Glycine, serine and threonine metabolism; Monobactam biosynthesis; Lysine biosynthesis; Arginine and proline metabolism; Histidine metabolism; beta-Alanine metabolism; Cyanoamino acid metabolism; D-Amino acid metabolism; Glutathione metabolism; Amino sugar and nucleotide sugar metabolism; Pyruvate metabolism; Glyoxylate and dicarboxylate metabolism; Butanoate metabolism; C5-Branched dibasic acid metabolism; Nicotinate and nicotinamide metabolism; Pantothenate and CoA biosynthesis; Porphyrin metabolism; Nitrogen metabolism
